Organism: Methanosarcina horonobensis HB-1 = JCM 15518. Proteins placed by automatic annotation (unreviewed entries).

Sub-pathway: UDP-alpha-D-glucuronate from UDP-alpha-D-glucose
Step 1 of 1: UDP-glucose 6-dehydrogenase (EC 1.1.1.22). Genes: MSHOH_0223 (A0A0E3S814)
  UDP-alpha-D-glucose + 2 NAD(+) + H2O = UDP-alpha-D-glucuronate + 2 NADH + 3 H(+) [RHEA:23596]

Pathway: UDP-alpha-D-glucuronate biosynthesis (nucleotide-sugar biosynthesis) in Methanosarcina horonobensis HB-1 = JCM 15518.
